Organism: Ananas comosus
Source: PlantRegMap
Method: promoter scan with the factor's binding motif, no further support

Genes with the motif in their promoter (166):
Aco016917, Aco021163, Aco005643, Aco013644, Aco017032, Aco013496, Aco021357, Aco010487, Aco015378, Aco001161, Aco021276, Aco013412, Aco004361, Aco005710, Aco002489, Aco021835, Aco012142, Aco022129, Aco014734, Aco011199, Aco011746, Aco007374, Aco003145, Aco004268, Aco004817,
Aco001276, Aco019586, Aco018011, Aco004481, Aco012414, Aco000882, Aco003774, Aco006638, Aco018449, Aco030250, Aco027755, Aco025640, Aco017456, Aco002860, Aco026158, Aco006269, Aco001634, Aco031241, Aco029500, Aco027312, Aco008752, Aco011166, Aco003508, Aco009889, Aco006836,
Aco004834, Aco010867, Aco029766, Aco016650, Aco022917, Aco026629, Aco008248, Aco017732, Aco017048, Aco010625, Aco028724, Aco009965, Aco014782, Aco009116, Aco029934, Aco011056, Aco024526, Aco029092, Aco018695, Aco012750, Aco004343, Aco021567, Aco026193, Aco031799, Aco022918,
Aco018216, Aco024120, Aco017276, Aco010441, Aco020995, Aco010079, Aco022489, Aco003313, Aco014790, Aco030267, Aco023098, Aco019816, Aco009407, Aco001483, Aco029887, Aco017733, Aco003621, Aco005917, Aco012463, Aco000768, Aco029906, Aco013916, Aco004325, Aco009375, Aco028087,
Aco015466, Aco016313, Aco011263, Aco000446, Aco009411, Aco002712, Aco021473, Aco004777, Aco021149, Aco030489, Aco017265, Aco004496, Aco019486, Aco010273, Aco024956, Aco018999, Aco016312, Aco012508, Aco026424, Aco020888, Aco012575, Aco011850, Aco006076, Aco011310, Aco000910,
Aco017302, Aco016180, Aco017211, Aco003939, Aco024773, Aco016039, Aco024737, Aco015077, Aco007031, Aco013262, Aco031293, Aco006981, Aco007806, Aco031834, Aco007754, Aco031460, Aco003324, Aco009890, Aco011817, Aco027069, Aco012063, Aco004269, Aco011332, Aco028068, Aco022909,
Aco021980, Aco021872, Aco012861, Aco026019, Aco007382, Aco018358, Aco011796, Aco006436, Aco026887, Aco006637, Aco017223, Aco002481, Aco013090, Aco030498, Aco000396, Aco015294

Regulon: Aco016830 targets
